Chorismate biosynthesis in Roseovarius tolerans

Class: Metabolic intermediate biosynthesis. Proteins placed by automatic annotation (unreviewed entries).

Sub-pathway: chorismate from D-erythrose 4-phosphate and phosphoenolpyruvate
Step 2 of 7: 3-dehydroquinate synthase (EC 4.2.3.4). Genes: aroB (ROTO_23970, A0A0L6CTI5)
  7-phospho-2-dehydro-3-deoxy-D-arabino-heptonate = 3-dehydroquinate + phosphate [RHEA:21968]
Step 3 of 7: 3-dehydroquinate dehydratase (EC 4.2.1.10). Genes: aroQ (ROTO_05910, A0A0L6CZ36)
  3-dehydroquinate = 3-dehydroshikimate + H2O [RHEA:21096]
Step 4 of 7: shikimate dehydrogenase (NADP(+)) (EC 1.1.1.25). Genes: aroE (ROTO_27810, A0A0L6CSK9)
  shikimate + NADP(+) = 3-dehydroshikimate + NADPH + H(+) [RHEA:17737]
Step 5 of 7: shikimate kinase (EC 2.7.1.71). Genes: aroK (ROTO_23980, A0A0L6CTC8)
  shikimate + ATP = 3-phosphoshikimate + ADP + H(+) [RHEA:13121]
Step 6 of 7: 3-phosphoshikimate 1-carboxyvinyltransferase (EC 2.5.1.19). Genes: aroA (ROTO_14330, A0A0L6CWB8)
  3-phosphoshikimate + phosphoenolpyruvate = 5-O-(1-carboxyvinyl)-3-phosphoshikimate + phosphate [RHEA:21256]
Step 7 of 7: chorismate synthase (EC 4.2.3.5). Genes: aroC (ROTO_00300, A0A0L6CZV4)
  5-O-(1-carboxyvinyl)-3-phosphoshikimate = chorismate + phosphate [RHEA:21020]
